superpathway of adenosine nucleotides de novo biosynthesis I

Organism: Helianthus annuus
Source: SunflowerCyc enzyme list, placed on PMN pathways by enzyme name (computationally predicted pathway/genome database)

Reaction steps:
[adenosine ribonucleotides de novo biosynthesis]
1. L-aspartate + IMP + GTP => adenylosuccinate + phosphate + GDP + 2 H+ (EC 6.3.4.4; ADENYLOSUCCINATE-SYNTHASE-RXN)
   enzyme: adenylosuccinate synthetase, encoded by HanXRQChr06g0172271, HanXRQChr15g0491221
2. adenylosuccinate => AMP + fumarate (EC 4.3.2.2; AMPSYN-RXN)
   enzyme: adenylosuccinate lyase, encoded by HanXRQChr07g0202751, HanXRQChr14g0459901, HanXRQChr01g0017651, HanXRQChr11g0322721
3. ATP + AMP <=> 2 ADP (EC 2.7.4.3; ADENYL-KIN-RXN)
   enzyme: adenylate kinase, encoded by HanXRQChr10g0314491, HanXRQChr09g0256091, HanXRQChr09g0247161, HanXRQChr05g0153941, HanXRQChr13g0399771, HanXRQChr13g0401511, HanXRQChr14g0453951, HanXRQChr14g0443641, HanXRQChr14g0453461, HanXRQChr06g0174951, HanXRQChr06g0175661, HanXRQChr03g0061281, HanXRQChr15g0467751, HanXRQChr02g0040571, HanXRQChr02g0051851, HanXRQChr11g0347101, HanXRQChr10g0318251, HanXRQChr10g0278341
[adenosine deoxyribonucleotides de novo biosynthesis I]
4. ADP + a reduced thioredoxin => dADP + an oxidized thioredoxin + H2O (EC 1.17.4.1; ADPREDUCT-RXN)
5. ATP + dADP => ADP + dATP (EC 2.7.4.6; DADPKIN-RXN)
   no enzyme is linked to this step in the database

Genes (24): HanXRQChr06g0172271, HanXRQChr15g0491221, HanXRQChr07g0202751, HanXRQChr14g0459901, HanXRQChr01g0017651, HanXRQChr11g0322721, HanXRQChr10g0314491, HanXRQChr09g0256091, HanXRQChr09g0247161, HanXRQChr05g0153941, HanXRQChr13g0399771, HanXRQChr13g0401511, HanXRQChr14g0453951, HanXRQChr14g0443641, HanXRQChr14g0453461, HanXRQChr06g0174951, HanXRQChr06g0175661, HanXRQChr03g0061281, HanXRQChr15g0467751, HanXRQChr02g0040571, HanXRQChr02g0051851, HanXRQChr11g0347101, HanXRQChr10g0318251, HanXRQChr10g0278341

Identifier: PWY-7229
Pathway class: Purine Nucleotide De Novo Biosynthesis
Sub-pathways: adenosine ribonucleotides de novo biosynthesis
Linked pathways: L-aspartate -> L-aspartate biosynthesis; IMP -> Inosine-5'-phosphate Biosynthesis
Evidence in the reference record: computational

Summary (from the reference record of this pathway):
The first purine nucleotide that is synthesized de novo is IMP (IMP). IMP is converted to adenylo-succinate by the enzyme adenylosuccinate synthetase, and the latter is converted to the first adenosine nucleotide, AMP (AMP), by the action of adenylosuccinate lyase. AMP is phosphorylated to ADP and subsequently to ATP. While the first phosphorylation is catalyzed by the dedicated enzyme adenylate kinase, reactions that convert ADP to ATP are numerous and found in multiple pathways, including fueling pathways such as anaerobic respiration, TCA-aerobic respiration, fermentation, and glycolysis. However, a major source for this conversion is the ATP synthase complex, which is membrane bound and utilizes the proton gradient across membranes to phosphorylate ADP. This is the reaction depicted in this pathway. ADP can also be converted to the deoxy form dADP (dADP) by the enzyme nucleoside diphosphate reductase. Once formed, dADP can be phosphorylated into the DNA building block dATP by the broad substrate range enzyme nucleoside diphosphate kinase. In bacterial systems genetic studies indicate that the majority of de novo purine biosynthetic genes are unlinked but may act as a single unit of regulation controlled by the `purR' repressor protein [PMID 2404765].
